β-carotene biosynthesis

Organism: Zea mays CML322
Source: MaizeGDB_E2P2_CML322 E2P2 pathway table (computationally predicted pathway/genome database)

Reaction steps:
1. all-trans-lycopene => γ-carotene (EC 5.5.1.19; RXN1F-150)
   no enzyme is linked to this step in the database
2. γ-carotene => β-carotene (EC 5.5.1.19; RXN1F-151)
   enzyme: lycopene beta-cyclase, encoded by Zm00025ab185600, Zm00025ab244100

Genes (2): Zm00025ab185600, Zm00025ab244100

Identifier: PWY-5943
Pathway class: C40 Carotenoid Biosynthesis
Evidence in the reference record: computational, experimental
References: PMID 9391170

Summary (from the reference record of this pathway):
General information: Carotenoids with cyclic ends are integral constituents of plants, algae and cyanobacteria photosynthetic reaction centers. Animals, including humans, cannot synthesize carotenoids, although they are an essential source of retinoids and vitamin A. These isoprenoids pigments are lipid-soluble and are involved in a variety of functions including: protection against photooxidative stress through energy-dissipation of excess light absorbed by the antenna pigments; light-harvest for photosynthesis; the prominent lutein, as well as zeaxanthin, are involved in the reduction of cataract and macular degeneration; others are exploited as coloring agents in flowers and fruits to attract pollinators (and in industry as food colorant) and agents of seed dispersal; finally they are precursors for the plant growth hormone abscisic acid and vitamin A (for a succinct review of the applications of carotenoids, see [PMID 15012246]). Carotenoids are C40 isoprenoids which consist of eight isoprene units and can be divided in two major groups: carotene and xanthophylls. Carotenes are linear or cyclized hydrocarbons such as lycopene, α-carotene and β-carotene. Xanthophylls are oxygenated derivatives (epoxy, keto or hydroxyl groups) of carotenes; for example: lutein, zeaxanthin. The carotenoid composition varies from species to species; the concentration and composition of xanthophylls are affected by light intensity and the accumulation of specific carotenoids in fruit and flower chromoplasts is a highly, developmentally regulated process [PMID 12232210, 8485401]. Important carotenoids variations are observed during fruit ripening (for review, see [PMID 10205893]). Higher plant chloroplasts typically accumulate lutein, β-carotene, violaxanthin and neoxanthin in the thylakoid membrane-bound photosystems [PMID 1885603]. β-Carotene is generally found in the reaction center where it plays a critical photoprotective role by quenching triplet chlorophyll and singlet oxygen, and can undergo rapid degradation during photooxidation. Adjacent to the reaction centers, in the core complex proteins, β-carotene and lutein can be found [PMID 1885603, 8444169]. Finally, the surrounding antenna complexes contain xanthophylls (lutein, violaxanthin and neoxanthin) [PMID 1885603, 8444169]. In the chromoplasts of ripening fruits and flower petals, and in the chloroplasts of senescing leaves, the carotenoids are found in membranes or in oil bodies or other structures within the stroma. This pathway: An important branch-point in the biosynthesis of carotenoids lies in the cyclization of the linear, pink all-trans-lycopene into carotenes with all-β-, all-ε- or mixed β and ε rings. The cyclization reactions are catalyzed by lycopene β- or ε-cyclases. These cyclases all share a conserved amino acid sequence signature and bind dinucleotides such as FAD and NADP [PMID 8837512], but otherwise share little resemblance. A single cyclization performed by a lycopene β-cyclase adds a β ring at one end, resulting in γ-carotene. A second cyclization at the other end produces all-trans-β-carotene.
